Organism: Brassica napus
Source: MapMan bin assignment (PLAZA 5.0)

Genes assigned to this bin (4):
A06p39370, C02p16160, C07p38900, A02p09690

MapMan bin: Chromatin organisation > DNA methylation > RNA-independent DNA methylation > ASI1-AIPP1-EDM2 chromatin silencing regulator complex > component EDM2
Identifier: 12.5.2.5.3
Parent bin: Chromatin organisation > DNA methylation > RNA-independent DNA methylation > ASI1-AIPP1-EDM2 chromatin silencing regulator complex
